Urea degradation in Dorcoceras hygrometricum

Class: Nitrogen metabolism. Proteins placed by automatic annotation (unreviewed entries).

Sub-pathway: CO(2) and NH(3) from urea (urease route)
Step 1 of 1: urease (EC 3.5.1.5). Genes: F511_10765 (A0A2Z7CHX3)
  urea + 2 H2O + H(+) = hydrogencarbonate + 2 NH4(+) [RHEA:20557]
